Organism: Nakamurella aerolata. Proteins placed by automatic annotation (unreviewed entries).

Sub-pathway: GMP from XMP (L-Gln route)
Step 1 of 1: GMP synthase (glutamine-hydrolyzing) (EC 6.3.5.2). Genes: guaA (HKD39_09375, A0A849A9Y4)
  XMP + L-glutamine + ATP + H2O = GMP + L-glutamate + AMP + diphosphate + 2 H(+) [RHEA:11680]

Pathway: GMP biosynthesis (purine metabolism) in Nakamurella aerolata.
